Pentose phosphate pathway in Wenzhouxiangella sediminis

Class: Carbohydrate degradation. Proteins placed by automatic annotation (unreviewed entries).

Sub-pathway: D-ribose 5-phosphate from D-ribulose 5-phosphate (non-oxidative stage)
Step 1 of 1: ribose-5-phosphate isomerase (EC 5.3.1.6). Genes: rpiA (DZC52_05555, A0A3E1KAR3)
  aldehydo-D-ribose 5-phosphate = D-ribulose 5-phosphate [RHEA:14657]
